Glycerophospholipid metabolism in Pseudoflavonifractor sp. An184 (metagenomic species pangenome msp_0545)
Subsystem of Gut microbiome atlas model msp_0545, a genome-scale metabolic model of Pseudoflavonifractor sp. An184 (metagenomic species pangenome msp_0545). It holds 9 reactions.
The model file names no subsystems; reactions are grouped by the subsystem or pathway that their identifiers have in BiGG, VMH, KEGG or MetaCyc, so a group may be only a fragment of its pathway.

1. sn-Glycero-3-phosphocholine glycerophosphohydrolase, EC 3.1.4.2, 3.1.4.46
   H2O + Glycerophosphocholine -> Glycerol-3-phosphate + Choline  (cytosol)

2. sn-Glycerol-3-phosphate:(acceptor) 2-oxidoreductase, EC 1.1.99.5
   FAD + Glycerol-3-phosphate <-> Glycerone-phosphate + FADH2  (cytosol)

3. sn-Glycerol-3-phosphate:NAD+ 2-oxidoreductase, EC 1.1.1.8, 1.1.1.94, 1.1.1.261
   NADH + H+ + Glycerone-phosphate -> NAD + Glycerol-3-phosphate  (cytosol)

4. CTP:sn-glycerol-3-phosphate cytidylyltransferase, EC 2.7.7.39
   CTP + Glycerol-3-phosphate <-> PPi + CDPglycerol  (cytosol)

5. CDPdiacylglycerol:sn-glycerol-3-phosphate 3-phosphatidyltransferase, EC 2.7.8.5
   Glycerol-3-phosphate + CDP-diacylglycerol -> CMP + Phosphatidylglycerophosphate  (cytosol)

6. Phosphatidylglycerophosphate phosphohydrolase, EC 3.1.3.27
   H2O + Phosphatidylglycerophosphate -> Phosphate + H+ + Phosphatidylglycerol  (cytosol)

7. cardiolipin synthase, EC 2.7.8.-
   2 Phosphatidylglycerol <-> Glycerol + Cardiolipin  (cytosol)

8. sn-Glycero-3-phosphoethanolamine glycerophosphohydrolase, EC 3.1.4.2, 3.1.4.46
   H2O + Glycerophosphoethanolamine -> Glycerol-3-phosphate + Aminoethanol  (cytosol)

9. CTP:phosphatidate cytidyltransferase, EC 2.7.7.41
   CTP + 1,2-diacyl-sn-glycerol 3-phosphate <-> PPi + CDP-diacylglycerol  (cytosol)